A KEGG organism pathway
Organism: Xenia sp. Carnegie-2017 (soft corals) (Eukaryotes > Animals > other Eumetazoa > Cnidarians)
Genes are placed on KEGG's reference pathway by orthology. The organism may not use every step.

## Interactions and regulation (reference wiring, genes placed by orthology)
* 124434605 [SEC13]/124456572 [SEC13]/124438607 [SEC31] binds 124441876 [SEC23]/124445903 [SEC24]/124447037 [SEC24] and 124445439 [SAR1]/124445743 [SAR1].
* 124444619 [PREB] activates 124445439 [SAR1]/124445743 [SAR1].
* 124441155 [ERO1LB] activates 124447749 [PDIA1] group (124447749 [PDIA1], 124440622 [PDIA4], 124455337 [PDIA6], 124434085 [ERP29], 124456803 [TXNDC5]).
* 124434943 [BCAP31] binds the complex of 124437396 [SSR1] group (124437396 [SSR1], 124449679 [SSR2], 124444141 [SSR3], 124435399 [SSR4]) + 124445904 [SEC61A]/124452974 [SEC61B].
* 124439043 [SVIP] inhibits 124440691 [UBXN1_4] group (124440691 [UBXN1_4], 124441047 [UBXN1_4], 124451058 [UBXN6], 124453302 [NSFL1C]) and 124448935 [NPLOC4].
* 124439043 [SVIP] binds 124444538 [VCP].
* 124440691 [UBXN1_4] group binds 124444538 [VCP].
* 124448935 [NPLOC4] binds 124444538 [VCP] and 124434641 [UFD1].
* 124439579 [EIF2S1]/124453832 [EIF2S1] activates 124448676 [ATF4].
* 124435859 [ERN1] group (124435859 [ERN1], 124435860 [ERN1], 124437571 [ERN1], 124437572 [ERN1]) activates 124448248 [TRAF2] group (124448248 [TRAF2], 124448255 [TRAF2], 124448265 [TRAF2], 124448722 [TRAF2], 124448724 [TRAF2], 124456453 [TRAF2]) and 124433960 [XBP1].
* 124438136 [MAP2K7] activates 124447687 [JNK].
* 124439487 [BCL2]/124457023 [BCL2] inhibits 124450326 [BAX]/124457735 [BAX]/124438997 [BAK].

## Genes
* 124433571: ubiquilin-1-like [K04523]
* 124433590: S-phase kinase-associated protein 1 [K03094]
* 124433812: ubiquitin-conjugating enzyme E2 G1 [K10575; EC 2.3.2.23]
* 124433960: X-box-binding protein 1-like isoform X1 [K09027]
* 124434085: endoplasmic reticulum resident protein 29-like [K09586]
* 124434219: ER degradation enhancer, mannosidase alpha-like 1 [K10084]
* 124434283: Derlin-2/3 [K13989]
* 124434331: E3 ubiquitin-protein ligase RNF5/185 [K10666; EC 2.3.2.27]
* 124434605: LOW QUALITY PROTEIN: protein SEC13 homolog [K14004]
* 124434641: ubiquitin fusion degradation protein 1 [K14016]
* 124434903: SEL1 protein [K14026]
* 124434943: B-cell receptor-associated protein 31-like [K14009]
* 124435197: LOW QUALITY PROTEIN: endoplasmin-like [K09487]
* 124435399: translocon-associated protein subunit delta-like [K04571]
* 124435859: serine/threonine-protein kinase/endoribonuclease IRE1 [K08852; EC 2.7.11.1, 3.1.26.-]
* 124435860: serine/threonine-protein kinase/endoribonuclease IRE1 [K08852; EC 2.7.11.1, 3.1.26.-]
* 124436172: E3 ubiquitin-protein ligase AMFR [K10636; EC 2.3.2.36]
* 124436224: ER degradation enhancer, mannosidase alpha-like 2 [K10085]
* 124436446: ataxin-3 [K11863; EC 3.4.22.-]
* 124436466: LOW QUALITY PROTEIN: membrane-bound transcription factor site-1 protease-like [K08653; EC 3.4.21.112]
* 124436576: E3 ubiquitin-protein ligase MARCH6 [K10661; EC 2.3.2.27]
* 124436768: dolichyl-diphosphooligosaccharide---protein glycosyltransferase subunit DAD1/OST2 [K12668]
* 124436819: LOW QUALITY PROTEIN: dnaJ homolog subfamily A member 2-like [K09503]
* 124437396: translocon-associated protein subunit alpha-like [K13249]
* 124437438: Derlin-1 [K11519]
* 124437571: serine/threonine-protein kinase/endoribonuclease IRE1 [K08852; EC 2.7.11.1, 3.1.26.-]
* 124437572: serine/threonine-protein kinase/endoribonuclease IRE1 [K08852; EC 2.7.11.1, 3.1.26.-]
* 124438093: endoplasmic reticulum mannosyl-oligosaccharide 1,2-alpha-mannosidase-like [K23741; EC 3.2.1.209]
* 124438136: mitogen-activated protein kinase kinase 7 [K04431; EC 2.7.12.2]
* 124438385: cyclic AMP-dependent transcription factor ATF-6 beta [K09049]
* 124438447: ubiquitin-conjugating enzyme E2 D [K06689; EC 2.3.2.23]
* 124438607: LOW QUALITY PROTEIN: protein transport protein Sec31A-like [K14005]
* 124438712: oligosaccharyltransferase complex subunit OSTC [K26501]
* 124438714: phospholipase A-2-activating protein [K14018]
* 124438845: ER degradation enhancer, mannosidase alpha-like 3 [K10086]
* 124438997: Bcl-2 homologous antagonist/killer [K14021]
* 124439043: small VCP/p97-interacting protein [K14014]
* 124439244: LOW QUALITY PROTEIN: endoplasmic reticulum chaperone BiP-like [K09490; EC 5.6.1.10]
* 124439487: apoptosis regulator Bcl-2 [K02161]
* 124439541: LOW QUALITY PROTEIN: dnaJ homolog subfamily A member 1-like [K09502]
* 124439579: eukaryotic translation initiation factor 2 subunit 1-like isoform X1 [K03237]
* 124439756: protein OS-9 [K10088]
* 124439837: cullin 1 [K03347]
* 124439855: dolichyl-diphosphooligosaccharide---protein glycosyltransferase [K07151; EC 2.4.99.18]
* 124439887: nuclear factor erythroid 2-related factor 2 [K05638]
* 124440355: dnaJ homolog subfamily C member 1-like [K09521]
* 124440622: protein disulfide-isomerase A4-like isoform X1 [K09582; EC 5.3.4.1]
* 124440691: UBX domain-containing protein 1/4 [K24348]
* 124441011: mannosyl-oligosaccharide 1,2-alpha-mannosidase IA-like [K01230; EC 3.2.1.113]
* 124441029: heat shock protein HSP 90-beta-like [K04079]
* 124441047: UBX domain-containing protein 1/4 [K24348]
* 124441155: ERO1-like protein beta [K10976; EC 1.8.4.-]
* 124441876: protein transport protein Sec23A-like [K14006]
* 124442152: mannosyl-oligosaccharide alpha-1,3-glucosidase [K05546; EC 3.2.1.207]
* 124442411: S2P endopeptidase [K07765; EC 3.4.24.85]
* 124442722: ubiquitin-conjugating enzyme E2 J1 [K10578; EC 2.3.2.23]
* 124442789: E3 ubiquitin-protein ligase synoviolin [K10601; EC 2.3.2.27]
* 124443045: SEL1 protein [K14026]
* 124443162: E3 ubiquitin-protein ligase parkin-like isoform X1 [K04556; EC 2.3.2.31]
* 124443197: translocation protein SEC63 homolog [K09540]
* 124443857: nucleotide exchange factor SIL1 [K14001]
* 124443868: ubiquitin conjugation factor E4 B [K10597; EC 2.3.2.27]
* 124444141: translocon-associated protein subunit gamma-like [K13251]
* 124444538: LOW QUALITY PROTEIN: transitional endoplasmic reticulum ATPase-like [K13525]
* 124444619: prolactin regulatory element-binding protein-like isoform X1 [K14003]
* 124444895: mannosyl-oligosaccharide glucosidase [K01228; EC 3.2.1.106]
* 124444917: dolichyl-diphosphooligosaccharide---protein glycosyltransferase subunit DDOST/WBP1 [K12670]
* 124444935: ubiquitin-conjugating enzyme E2 J2 [K04554; EC 2.3.2.23]
* 124444998: translocation protein SEC62-like isoform X1 [K12275]
* 124445078: dnaJ homolog subfamily C member 3-like [K09523]
* 124445084: hypoxia up-regulated protein 1-like [K09486]
* 124445093: dnaJ homolog subfamily B member 1-like [K09507]
* 124445199: protein kinase C substrate 80K-H [K08288]
* 124445302: uncharacterized protein LOC124445302 [K09555]
* 124445393: calnexin-like [K08054]
* 124445439: GTP-binding protein SAR1b-like [K07953; EC 3.6.5.-]
* 124445670: E3 ubiquitin-protein ligase RBX1 [K03868; EC 2.3.2.32]
* 124445743: GTP-binding protein SAR2-like [K07953; EC 3.6.5.-]
* 124445903: protein transport protein Sec24D-like isoform X1 [K14007]
* 124445904: protein transport protein Sec61 subunit alpha [K10956]
* 124445939: UDP-glucose:glycoprotein glucosyltransferase [K11718; EC 2.4.1.-]
* 124446343: ubiquitin thioesterase OTU1 [K13719; EC 3.1.2.-]
* 124446926: dolichyl-diphosphooligosaccharide---protein glycosyltransferase subunit MAGT1/TUSC3 [K19478]
* 124447037: LOW QUALITY PROTEIN: protein transport protein Sec24A-like [K14007]
* 124447250: selenoprotein S [K14025]
* 124447323: dolichyl-diphosphooligosaccharide---protein glycosyltransferase subunit 1 (ribophorin I) [K12666]
* 124447687: mitogen-activated protein kinase 8/9/10 (c-Jun N-terminal kinase) [K04440; EC 2.7.11.24]
* 124447749: protein disulfide-isomerase 2-like [K09580; EC 5.3.4.1]
* 124447751: dolichyl-diphosphooligosaccharide---protein glycosyltransferase subunit 2 (ribophorin II) [K12667]
* 124447921: E3 ubiquitin-protein ligase CHIP-like [K09561; EC 2.3.2.27]
* 124448248: TNF receptor-associated factor 2 [K03173; EC 2.3.2.27]
* 124448255: TNF receptor-associated factor 2 [K03173; EC 2.3.2.27]
* 124448265: TNF receptor-associated factor 2 [K03173; EC 2.3.2.27]
* 124448676: cyclic AMP-dependent transcription factor ATF-4 [K04374]
* 124448722: TNF receptor-associated factor 2 [K03173; EC 2.3.2.27]
* 124448724: TNF receptor-associated factor 2 [K03173; EC 2.3.2.27]
* 124448935: nuclear protein localization protein 4 [K14015]
* 124449679: translocon-associated protein subunit beta-like [K13250]
* 124449825: heat shock cognate 71 kDa protein-like [K03283]
* 124449826: heat shock cognate 71 kDa protein-like [K03283]
* 124450268: SEL1 protein [K14026]
* 124450312: UV excision repair protein RAD23 [K10839]
* 124450326: apoptosis regulator BAX [K02159]
* 124450551: vesicular integral-membrane protein VIP36-like [K10082]
* 124451058: UBX domain-containing protein 6 [K14011]
* 124451065: vesicular integral-membrane protein VIP36-like [K10082]
* 124451310: dolichyl-diphosphooligosaccharide---protein glycosyltransferase [K07151; EC 2.4.99.18]
* 124452046: LOW QUALITY PROTEIN: vesicular integral-membrane protein VIP36-like [K10082]
* 124452230: LOW QUALITY PROTEIN: uncharacterized protein LOC124452230 [K10080]
* 124452625: peptide-N4-(N-acetyl-beta-glucosaminyl)asparagine amidase [K01456; EC 3.5.1.52]
* 124452687: LOW QUALITY PROTEIN: heat shock cognate 71 kDa protein-like [K03283]
* 124452703: heat shock cognate 71 kDa protein-like [K03283]
* 124452754: ubiquitin-conjugating enzyme E2 G2 [K04555; EC 2.3.2.23]
* 124452910: LOW QUALITY PROTEIN: dnaJ homolog subfamily B member 11-like [K09517]
* 124452974: protein transport protein Sec61 subunit beta-like [K09481]
* 124453048: dnaJ homolog subfamily C member 5-like isoform X1 [K09525]
* 124453302: NSFL1 cofactor p47-like [K14012]
* 124453311: endoplasmic reticulum lectin 1 [K14008]
* 124453636: dnaJ homolog subfamily C member 10-like [K09530; EC 1.8.4.-]
* 124453832: uncharacterized protein LOC124453832 [K03237]
* 124453898: protein disulfide-isomerase A3-like [K08056; EC 5.3.4.1]
* 124454238: hsp70-binding protein 1-like isoform X1 [K09562]
* 124455337: protein disulfide-isomerase A6-like [K09584; EC 5.3.4.1]
* 124456453: TNF receptor-associated factor 2 [K03173; EC 2.3.2.27]
* 124456572: LOW QUALITY PROTEIN: protein SEC13 homolog [K14004]
* 124456803: thioredoxin domain-containing protein 5-like isoform X1 [K13984; EC 5.3.4.1]
* 124457023: apoptosis regulator Bcl-2 [K02161]
* 124457511: translocating chain-associated membrane protein 1 [K14010]
* 124457735: apoptosis regulator BAX [K02159]
* 124459476: dolichyl-diphosphooligosaccharide--protein glycosyltransferase subunit KCP2 [K28202]

## Compounds on the reference map, across all species
Calcium cation; (Glc)3 (GlcNAc)2 (Man)9 (Asn)1; (Glc)1 (GlcNAc)2 (Man)9 (Asn)1; (GlcNAc)2 (Man)9 (Asn)1; (GlcNAc)2 (Man)5 (Asn)1; (GlcNAc)2 (Man)8 (Asn)1

Name of this pathway: Protein processing in endoplasmic reticulum - Xenia sp. Carnegie-2017 (soft corals)
KEGG pathway xen04141
Class: Genetic Information Processing > Folding, sorting and degradation

The endoplasmic reticulum (ER) is a subcellular organelle where proteins are folded with the help of lumenal chaperones. Newly synthesized peptides enter the ER via the sec61 pore and are glycosylated. Correctly folded proteins are packaged into transport vesicles that shuttle them to the Golgi complex. Misfolded proteins are retained within the ER lumen in complex with molecular chaperones. Proteins that are terminally misfolded bind to BiP and are directed toward degradation through the proteasome in a process called ER-associated degradation (ERAD). Accumulation of misfolded proteins in the ER causes ER stress and activates a signaling pathway called the unfolded protein response (UPR). In certain severe situations, however, the protective mechanisms activated by the UPR are not sufficient to restore normal ER function and cells die by apoptosis.

## Related pathways
* N-Glycan biosynthesis; Proteasome; Protein export
